Acarbose and validamycin biosynthesis - Novacetimonas hansenii
KEGG pathway kha00525
Organism: Novacetimonas hansenii (Prokaryotes > Bacteria > Alphaproteobacteria > Novacetimonas)
Projected from a reference pathway through KEGG orthologs, so not all of it need apply to this organism.
Class: Metabolism > Biosynthesis of other secondary metabolites

[Reactions]
* D-Glucose 1-phosphate => dTDP-glucose. dTTP + D-Glucose 1-phosphate <=> Diphosphate + dTDP-glucose (R02328, EC 2.7.7.24). Catalysed by glucose-1-phosphate thymidylyltransferase: rfbA (IFJ82_01180).
* dTDP-glucose => dTDP-4-oxo-6-deoxy-D-glucose. dTDP-glucose <=> dTDP-4-oxo-6-deoxy-D-glucose + H2O (R06513, EC 4.2.1.46). Catalysed by dTDP-glucose 4,6-dehydratase: rfbB (IFJ82_01185).
